L-proline degradation into L-glutamate in Crenobacter caeni

Class: Amino-acid degradation. Proteins placed by automatic annotation (unreviewed entries).

Sub-pathway: L-glutamate from L-proline
Step 2 of 2: L-glutamate gamma-semialdehyde dehydrogenase (EC 1.2.1.88); proline dehydrogenase (EC 1.5.5.2). Genes: putA (GZH52_09015, A0A6B2KRS4)
  L-glutamate 5-semialdehyde + NAD(+) + H2O = L-glutamate + NADH + 2 H(+) [RHEA:30235]
  L-proline + a quinone = (S)-1-pyrroline-5-carboxylate + a quinol + H(+) [RHEA:23784]
